L-valine biosynthesis in Candidatus Fukatsuia symbiotica

Class: Amino-acid biosynthesis. Proteins placed by automatic annotation (unreviewed entries).

Sub-pathway: L-valine from pyruvate
Step 1 of 4: acetolactate synthase (EC 2.2.1.6). Genes: CCS41_10780 (A0A2U8I6W9)
  2 pyruvate + H(+) = (2S)-2-acetolactate + CO2 [RHEA:25249]
Step 2 of 4: ketol-acid reductoisomerase (NADP(+)) (EC 1.1.1.86); ketol-acid reductoisomerase [NAD(P)(+)] (EC 1.1.1.383). Genes: ilvC (CCS41_11730, A0A2U8I7A3)
  (2R)-2,3-dihydroxy-3-methylbutanoate + NADP(+) = (2S)-2-acetolactate + NADPH + H(+) [RHEA:22068]
  (2R,3R)-2,3-dihydroxy-3-methylpentanoate + NADP(+) = (S)-2-ethyl-2-hydroxy-3-oxobutanoate + NADPH + H(+) [RHEA:13493]
Step 4 of 4: branched-chain-amino-acid transaminase (EC 2.6.1.42). Genes: ilvE (CCS41_10770, A0A2U8I9Z0)
  L-leucine + 2-oxoglutarate = 4-methyl-2-oxopentanoate + L-glutamate [RHEA:18321]
  L-valine + 2-oxoglutarate = 3-methyl-2-oxobutanoate + L-glutamate [RHEA:24813]
  L-isoleucine + 2-oxoglutarate = (S)-3-methyl-2-oxopentanoate + L-glutamate [RHEA:24801]
